Pathway: Bacterial secretion system - Fulvivirga maritima
KEGG pathway fmm03070
Organism: Fulvivirga maritima (Prokaryotes > Bacteria > Bacteroidota > Fulvivirga)
Derived from the reference map by orthology, which does not show that the pathway is active here.
Class: Environmental Information Processing > Membrane transport

Gram-negative bacteria secrete a wide range of proteins whose functions include biogenesis of organelles, such as pilli and flagella, nutrient acquisition, virulence, and efflux of drugs and other toxins. Six distinct secretion systems have been shown to mediate protein export through the inner and outer membranes of Gram-negative bacteria. These pathways are highly conserved throughout the Gram-negative bacterial species. In Gram-positive bacteria, secreted proteins are commonly translocated across the single membrane by the Sec pathway or the two-arginine (Tat) pathway.

## Genes
  LVD15_00310: TolC family protein [K12340]
  LVD15_03580: TolC family protein [K12340]
  LVD15_08000: TolC family protein [K12340]
  LVD15_08155: TolC family protein [K12340]
  LVD15_13640: TolC family protein [K12340]
  LVD15_14395: TolC family protein [K12340]
  LVD15_14795: TolC family protein [K12340]
  LVD15_18600: TolC family protein [K12340]
  LVD15_19055: TolC family protein [K12340]
  LVD15_20165: TolC family protein [K12340]
  LVD15_20490: TolC family protein [K12340]
  LVD15_22920: TolC family protein [K12340]
  secDF (LVD15_09930): protein translocase subunit SecDF [K12257]
  secE (LVD15_04900): preprotein translocase subunit SecE [K03073]
  secG (LVD15_18180): preprotein translocase subunit SecG [K03075]
  secY (LVD15_10795): preprotein translocase subunit SecY [K03076]
  yajC (LVD15_07280): preprotein translocase subunit YajC [K03210]
  yidC (LVD15_24650): membrane protein insertase YidC [K03217]
  secA (LVD15_05240): preprotein translocase subunit SecA [K03070; EC 7.4.2.8]
  ftsY (LVD15_09335): signal recognition particle-docking protein FtsY [K03110]
  ffh (LVD15_25250): signal recognition particle protein [K03106; EC 3.6.5.4]
  LVD15_04770: twin-arginine translocase TatA/TatE family subunit [K03116]
  tatC (LVD15_05505): twin-arginine translocase subunit TatC [K03118]
